Organism: Lotus japonicus
Source: MapMan bin assignment (PLAZA 5.0)

Genes assigned to this bin (1):
- Lj6g0005879

MapMan bin: Cell wall organisation > pectin > rhamnogalacturonan I > biosynthesis > beta-1,4-galactosyltransferase
Identifier: 21.3.2.1.3
Parent bin: Cell wall organisation > pectin > rhamnogalacturonan I > biosynthesis
